Organism: Mus musculus (translated from human by orthology)

Regulation collected from pathway and interaction resources:
- Prkd1 (Serine/threonine-protein kinase D1) activates [this gene product] [InnateDB, PhosphoSite, REACH, RLIMS-P, SIGNOR, Wang, dbPTM, iPTMnet; PMID 17442957]
- Sbp (Prostatic spermine-binding protein) acts on [this gene product] [CellTalkDB, Cellinker, Fantom5, ICELLNET, Ramilowski2015, connectomeDB2020, iTALK, talklr; PMID 20802527]
- Ar (Androgen receptor) regulates transcription of [this gene product] [HTRIdb; PMID 20610535]
- Gata3 (Trans-acting T-cell-specific transcription factor GATA-3) induces transcription of [this gene product] [DoRothEA-A, HTRI, HTRIdb, PAZAR, DoRothEA confidence A; PMID 19559773]
- Rela (Transcription factor p65) induces transcription of [this gene product] [ExTRI, NTNU.Curated; PMID 19303953]
- Binding partners, no direction known: Irak1 [InnateDB, Macrophage; PMID 11953430]; Tlr4 [HPRD, InnateDB; PMID 12794153]

Target: Tlr5
Identifier: A0A0A6YVY4